AGORA2 Lachnospiraceae nov ERR2221344: Vitamin B12 metabolism
Organism: Lachnospiraceae nov ERR2221344
23 reactions and 13 genes.
Reactions are grouped by the subsystem they have in other AGORA2 strains.

1. Cobinamide adenyltransferase (CBIAT), EC 2.5.1.17
   ATP + Cobinamide + proton <-> Adenosyl cobinamide + triphosphate(5-)  (cytoplasm)
   Genes: ERR2221344.contigs.RAST.CDS.3937

2. Adenosyl cobinamide kinase (ADOCBIK), EC 2.7.1.156
   Adenosyl cobinamide + ATP -> Adenosyl cobinamide phosphate + ADP + proton  (cytoplasm)
   Genes: ERR2221344.contigs.RAST.CDS.4659

3. Adenosyl cobinamide phosphate guanyltransferase (ACBIPGT), EC 2.7.1.156
   Adenosyl cobinamide phosphate + GTP + proton -> Adenosine-GDP-cobinamide + Diphosphate  (cytoplasm)
   Genes: ERR2221344.contigs.RAST.CDS.4659

4. Adenosylcobalamin 5-phosphate synthase (ADOCBLS), EC 3.1.3.73
   Adenosine-GDP-cobinamide + N1-(alpha-D-ribosyl)-5,6-dimethylbenzimidazole -> Adenosylcobalamin + GMP + proton  (cytoplasm)
   Genes: ERR2221344.contigs.RAST.CDS.4658

5. Adenosyl cobinamide kinase (GTP) (ADOCBIK2), EC 2.7.1.156
   Adenosyl cobinamide + GTP -> Adenosyl cobinamide phosphate + GDP + proton  (cytoplasm)
   Genes: ERR2221344.contigs.RAST.CDS.4659

6. NADH cobIIalamin oxidoreductase (CBL2D), EC 1.16.1.4
   2 Cob(I)alamin + proton + Nicotinamide adenine dinucleotide <-> 2 Cob(II)alamin + Nicotinamide adenine dinucleotide - reduced  (cytoplasm)
   Genes: ERR2221344.contigs.RAST.CDS.168

7. precorrin-2 C20-methyltransferase (CPC2MT), EC 2.1.1.130
   S-Adenosyl-L-methionine + cobalt-precorrin 2 -> S-Adenosyl-L-homocysteine + cobalt-precorrin 3 + proton  (cytoplasm)
   Genes: ERR2221344.contigs.RAST.CDS.87

8. S adenosyl L methionine precorrin 1 C methyltransferase (P1CM)
   S-Adenosyl-L-methionine + Precorrin 1 <-> S-Adenosyl-L-homocysteine + dihydrosirohydrochlorin  (cytoplasm)
   Genes: ERR2221344.contigs.RAST.CDS.4683

9. S adenosyl L methionine uroporphyrinogen III C methyltransferase (UPP3MT3)
   S-Adenosyl-L-methionine + Uroporphyrinogen III <-> S-Adenosyl-L-homocysteine + proton + Precorrin 1  (cytoplasm)
   Genes: ERR2221344.contigs.RAST.CDS.4683

10. precorrin-2 C20-methyltransferase (PC20M), EC 2.1.1.130
   S-Adenosyl-L-methionine + dihydrosirohydrochlorin -> S-Adenosyl-L-homocysteine + proton + Precorrin 3 A  (cytoplasm)
   Genes: ERR2221344.contigs.RAST.CDS.87

11. precorrin-3B C17-methyltransferase (CPC3MT), EC 2.1.1.131
   S-Adenosyl-L-methionine + cobalt-precorrin 3 -> S-Adenosyl-L-homocysteine + cobalt-precorrin 4  (cytoplasm)
   Genes: ERR2221344.contigs.RAST.CDS.90

12. precorrin-4 C11-methyltransferase (CPC4MT), EC 2.1.1.133
   S-Adenosyl-L-methionine + cobalt-precorrin 4 -> S-Adenosyl-L-homocysteine + cobalt-precorrin 5 + proton  (cytoplasm)
   Genes: ERR2221344.contigs.RAST.CDS.88

13. precorrin-8X methylmutase (CPC8MM), EC 5.4.1.2
   cobalt-precorrin 8 <-> Cobyrinate  (cytoplasm)
   Genes: ERR2221344.contigs.RAST.CDS.96

14. Oxygen Independent coproporphyrinogen-III oxidase (CPPPGO2), EC 1.3.99.22
   2 S-Adenosyl-L-methionine + Coproporphyrinogen III -> 2 Carbon dioxide + 2 5-Deoxyadenosine + 2 L-methionine + Protoporphyrinogen IX  (cytoplasm)

15. cob(I)yrinic acid a,c-diamide adenosyltransferase (CYRDAAT), EC 2.5.1.17
   ATP + Cob(I)yrinate a,c diamide + proton -> Adenosyl cobyrinate diamide + triphosphate(5-)  (cytoplasm)
   Genes: ERR2221344.contigs.RAST.CDS.3937

16. adenosylcobyric acid synthase (glutamine-hydrolysing) (ADCYRS), EC 6.3.5.10
   Adenosyl cobyrinate diamide + 4 ATP + 4 L-glutamine + 4 Water -> adenosyl-cobyric acid + 4 ADP + 4 L-glutamate + 4 proton + 4 hydrogenphosphate  (cytoplasm)
   Genes: ERR2221344.contigs.RAST.CDS.95

17. adenosylcobinamide-phosphate synthase (ADCPS1), EC 6.3.1.10
   adenosyl-cobyric acid + 1-Aminopropan-2-ol + ATP -> Adenosyl cobinamide + ADP + proton + hydrogenphosphate  (cytoplasm)
   Genes: ERR2221344.contigs.RAST.CDS.93

18. adenosylcobinamide-phosphate synthase (ADCPS2), EC 6.3.1.10
   adenosyl-cobyric acid + D-1-Aminopropan-2-ol O-phosphate + ATP -> Adenosyl cobinamide phosphate + ADP + proton + hydrogenphosphate  (cytoplasm)
   Genes: ERR2221344.contigs.RAST.CDS.93

19. precorrin-3B C17-methyltransferase (PC17M), EC 2.1.1.131
   S-Adenosyl-L-methionine + Precorrin 3B -> S-Adenosyl-L-homocysteine + 3 proton + Precorrin 4  (cytoplasm)
   Genes: ERR2221344.contigs.RAST.CDS.90

20. precorrin-4 C11-methyltransferase (PC11M), EC 2.1.1.133
   S-Adenosyl-L-methionine + Precorrin 4 -> S-Adenosyl-L-homocysteine + proton + Precorrin 5  (cytoplasm)
   Genes: ERR2221344.contigs.RAST.CDS.88

21. precorrin-8X methylmutase (PC8XM), EC 5.4.1.2
   proton + Precorrin 8 -> Hydrogenobyrinate  (cytoplasm)
   Genes: ERR2221344.contigs.RAST.CDS.96

22. alpha-ribazole 5-phosphate phosphatase (RZ5PP), EC 3.1.3.-
   N1-(5-Phospho-alpha-D-ribosyl)-5,6-dimethylbenzimidazole + Water -> hydrogenphosphate + N1-(alpha-D-ribosyl)-5,6-dimethylbenzimidazole  (cytoplasm)
   Genes: ERR2221344.contigs.RAST.CDS.4656

23. threonine-phosphate decarboxylase (THRPD), EC 4.1.1.81
   proton + L-Threonine O-3-phosphate -> D-1-Aminopropan-2-ol O-phosphate + Carbon dioxide  (cytoplasm)
   Genes: ERR2221344.contigs.RAST.CDS.94

Genes: ERR2221344.contigs.RAST.CDS.4659, ERR2221344.contigs.RAST.CDS.93, ERR2221344.contigs.RAST.CDS.95, ERR2221344.contigs.RAST.CDS.4658, ERR2221344.contigs.RAST.CDS.3937, ERR2221344.contigs.RAST.CDS.168, ERR2221344.contigs.RAST.CDS.87, ERR2221344.contigs.RAST.CDS.90, ERR2221344.contigs.RAST.CDS.88, ERR2221344.contigs.RAST.CDS.96, ERR2221344.contigs.RAST.CDS.4683, ERR2221344.contigs.RAST.CDS.4656, ERR2221344.contigs.RAST.CDS.94